MapMan bin: Protein biosynthesis > organelle machinery > plastidial ribosome > small ribosomal subunit proteome
Species: Gossypium hirsutum
Database: MapMan bin assignment (PLAZA 5.0)
Identifier: 17.7.2.2
Parent bin: Protein biosynthesis > organelle machinery > plastidial ribosome
Child terms with annotated genes: Protein biosynthesis > organelle machinery > plastidial ribosome > small ribosomal subunit proteome > component psRPS1 (2); Protein biosynthesis > organelle machinery > plastidial ribosome > small ribosomal subunit proteome > component psRPS10 (4); Protein biosynthesis > organelle machinery > plastidial ribosome > small ribosomal subunit proteome > component psRPS11 (7); Protein biosynthesis > organelle machinery > plastidial ribosome > small ribosomal subunit proteome > component psRPS13 or mtRPS13 (4); Protein biosynthesis > organelle machinery > plastidial ribosome > small ribosomal subunit proteome > component psRPS14 (6); Protein biosynthesis > organelle machinery > plastidial ribosome > small ribosomal subunit proteome > component psRPS15 (9); Protein biosynthesis > organelle machinery > plastidial ribosome > small ribosomal subunit proteome > component psRPS16 (2); Protein biosynthesis > organelle machinery > plastidial ribosome > small ribosomal subunit proteome > component psRPS17 (4); Protein biosynthesis > organelle machinery > plastidial ribosome > small ribosomal subunit proteome > component psRPS18 (10); Protein biosynthesis > organelle machinery > plastidial ribosome > small ribosomal subunit proteome > component psRPS19 (4); Protein biosynthesis > organelle machinery > plastidial ribosome > small ribosomal subunit proteome > component psRPS2 (2); Protein biosynthesis > organelle machinery > plastidial ribosome > small ribosomal subunit proteome > component psRPS20 (3); Protein biosynthesis > organelle machinery > plastidial ribosome > small ribosomal subunit proteome > component psRPS21 or mtRPS21 (6); Protein biosynthesis > organelle machinery > plastidial ribosome > small ribosomal subunit proteome > component psPSRP2 (2); Protein biosynthesis > organelle machinery > plastidial ribosome > small ribosomal subunit proteome > component psPSRP3 (4); Protein biosynthesis > organelle machinery > plastidial ribosome > small ribosomal subunit proteome > component psPSRP4 (2); Protein biosynthesis > organelle machinery > plastidial ribosome > small ribosomal subunit proteome > component psRPS3 (8); Protein biosynthesis > organelle machinery > plastidial ribosome > small ribosomal subunit proteome > component psRPS4 (6); Protein biosynthesis > organelle machinery > plastidial ribosome > small ribosomal subunit proteome > component psRPS5 (4); Protein biosynthesis > organelle machinery > plastidial ribosome > small ribosomal subunit proteome > component psRPS6 (2); Protein biosynthesis > organelle machinery > plastidial ribosome > small ribosomal subunit proteome > component psRPS7 (10); Protein biosynthesis > organelle machinery > plastidial ribosome > small ribosomal subunit proteome > component psRPS8 (6); Protein biosynthesis > organelle machinery > plastidial ribosome > small ribosomal subunit proteome > component psRPS9 (2)

Protein biosynthesis > organelle machinery > plastidial ribosome > small ribosomal subunit proteome > component psRPS1 (2):
Gohir.D02G061500 Gohir.A02G056300

Protein biosynthesis > organelle machinery > plastidial ribosome > small ribosomal subunit proteome > component psRPS10 (4):
Gohir.A01G090000, Gohir.A11G276900, Gohir.D01G075300, Gohir.D11G287000

Protein biosynthesis > organelle machinery > plastidial ribosome > small ribosomal subunit proteome > component psRPS11 (7):
Gohir.1Z050234, Gohir.A05G086300, Gohir.A05G326932, Gohir.A05G396500, Gohir.A12G025000, Gohir.D01G102112, Gohir.D08G155850

Protein biosynthesis > organelle machinery > plastidial ribosome > small ribosomal subunit proteome > component psRPS13 or mtRPS13 (4):
Gohir.A02G074600, Gohir.D06G042300, Gohir.D02G081600, Gohir.A06G041400

Protein biosynthesis > organelle machinery > plastidial ribosome > small ribosomal subunit proteome > component psRPS14 (6):
Gohir.A01G140300 Gohir.D09G055500 Gohir.A01G164720 Gohir.D08G129080 Gohir.A05G086166 Gohir.A03G019500

Protein biosynthesis > organelle machinery > plastidial ribosome > small ribosomal subunit proteome > component psRPS15 (9):
Gohir.1Z049594 Gohir.1Z050566 Gohir.A01G140394 Gohir.A04G053052 Gohir.A13G086380 Gohir.D06G106350 Gohir.D11G237260 Gohir.D11G334200 Gohir.D13G114450

Protein biosynthesis > organelle machinery > plastidial ribosome > small ribosomal subunit proteome > component psRPS16 (2):
Gohir.1Z050166, Gohir.A12G078500

Protein biosynthesis > organelle machinery > plastidial ribosome > small ribosomal subunit proteome > component psRPS17 (4):
- Gohir.A05G131800
- Gohir.A10G081300
- Gohir.D05G131300
- Gohir.D10G070100

Protein biosynthesis > organelle machinery > plastidial ribosome > small ribosomal subunit proteome > component psRPS18 (10):
Gohir.D12G107900, Gohir.D06G113675, Gohir.A04G059000, Gohir.A01G178244, Gohir.A11G230402, Gohir.A04G042801, Gohir.A12G229466, Gohir.D01G101982, Gohir.A09G109900, Gohir.A01G178208

Protein biosynthesis > organelle machinery > plastidial ribosome > small ribosomal subunit proteome > component psRPS19 (4):
Gohir.A12G089750 Gohir.D04G028750 Gohir.D06G105033 Gohir.A02G076002

Protein biosynthesis > organelle machinery > plastidial ribosome > small ribosomal subunit proteome > component psRPS2 (2):
- Gohir.A05G086033
- Gohir.A05G307932

Protein biosynthesis > organelle machinery > plastidial ribosome > small ribosomal subunit proteome > component psRPS20 (3):
- Gohir.D05G347800
- Gohir.A04G035600
- Gohir.A13G146850

Protein biosynthesis > organelle machinery > plastidial ribosome > small ribosomal subunit proteome > component psRPS21 or mtRPS21 (6):
- Gohir.A05G339100
- Gohir.A07G053400
- Gohir.A09G035300
- Gohir.D04G077600
- Gohir.D07G057800
- Gohir.D09G036100

Protein biosynthesis > organelle machinery > plastidial ribosome > small ribosomal subunit proteome > component psPSRP2 (2):
Gohir.A05G250800 Gohir.D05G253000

Protein biosynthesis > organelle machinery > plastidial ribosome > small ribosomal subunit proteome > component psPSRP3 (4):
Gohir.A03G097501, Gohir.A11G162950, Gohir.D02G115700, Gohir.D11G169200

Protein biosynthesis > organelle machinery > plastidial ribosome > small ribosomal subunit proteome > component psPSRP4 (2):
- Gohir.A01G226400
- Gohir.D01G216000

Protein biosynthesis > organelle machinery > plastidial ribosome > small ribosomal subunit proteome > component psRPS3 (8):
Gohir.1Z049834, Gohir.A08G071000, Gohir.A09G101600, Gohir.A12G024500, Gohir.A12G090125, Gohir.D01G102164, Gohir.D04G051050, Gohir.D11G067600

Protein biosynthesis > organelle machinery > plastidial ribosome > small ribosomal subunit proteome > component psRPS4 (6):
- Gohir.A08G157500
- Gohir.A09G103300
- Gohir.A07G163636
- Gohir.D04G083800
- Gohir.A10G100366
- Gohir.D09G179300

Protein biosynthesis > organelle machinery > plastidial ribosome > small ribosomal subunit proteome > component psRPS5 (4):
Gohir.A06G211100, Gohir.A05G160800, Gohir.D05G163500, Gohir.D06G210100

Protein biosynthesis > organelle machinery > plastidial ribosome > small ribosomal subunit proteome > component psRPS6 (2):
Gohir.D12G239300, Gohir.A12G238200

Protein biosynthesis > organelle machinery > plastidial ribosome > small ribosomal subunit proteome > component psRPS7 (10):
Gohir.A04G039400, Gohir.D04G096596, Gohir.D08G218225, Gohir.A11G180164, Gohir.A09G045700, Gohir.A12G124800, Gohir.D02G117488, Gohir.D02G152108, Gohir.A05G323788, Gohir.A05G142150

Protein biosynthesis > organelle machinery > plastidial ribosome > small ribosomal subunit proteome > component psRPS8 (6):
- Gohir.D01G102138
- Gohir.1Z050134
- Gohir.A12G024800
- Gohir.D11G307000
- Gohir.A05G396400
- Gohir.A06G056900

Protein biosynthesis > organelle machinery > plastidial ribosome > small ribosomal subunit proteome > component psRPS9 (2):
- Gohir.A06G012700
- Gohir.D06G010100
